Pathway: Histidine metabolism - Phlebotomus papatasi
KEGG pathway ppap00340
Organism: Phlebotomus papatasi (Eukaryotes > Animals > Insects > Diptera)
Derived from the reference map by orthology, which does not show that the pathway is active here.
Only part of this genome's gene assignments is listed here.
Class: Metabolism > Amino acid metabolism

Reactions:
Imidazole-4-acetaldehyde => Imidazole-4-acetate. Imidazole-4-acetaldehyde + NAD+ + H2O <=> Imidazole-4-acetate + NADH + H+ (R04065, EC 1.2.1.3). Catalysed by aldehyde dehydrogenase family 7 member A1: Aldh7A1 (129805765).
Carnosine => L-Histidine. Carnosine + H2O <=> beta-Alanine + L-Histidine (R01166, EC 3.4.13.18). Catalysed by cytosolic nonspecific dipeptidase: Cndp2 (129801840).
L-Histidine => Histamine. L-Histidine <=> Histamine + CO2 (R01167, EC 4.1.1.22). Catalysed by histidine decarboxylase: Hdc (129798858).
Carnosine => beta-Alanyl-N(pi)-methyl-L-histidine. S-Adenosyl-L-methionine + Carnosine <=> S-Adenosyl-L-homocysteine + beta-Alanyl-N(pi)-methyl-L-histidine (R02144, EC 2.1.1.22). Catalysed by carnosine N-methyltransferase: 129806802.
